# RNA biosynthesis > RNA polymerase II-dependent transcription > transcription co-activation > TFIId complex > component TAF7

Organism: Chenopodium quinoa
Source: MapMan bin assignment (MapMan store resource 546)

Genes assigned to this bin (2):
- aur62032745-ra
- aur62015306-ra

Identifier: 15.3.4.2.5
Parent bin: RNA biosynthesis > RNA polymerase II-dependent transcription > transcription co-activation > TFIId complex
